Protein biosynthesis > translation initiation > Pre-Initiation Complex (PIC) module > eIF3 mRNA-to-PIC binding complex > component eIF3m
Carica papaya, MapMan bin assignment (PLAZA 5.0)

Identifier: 17.4.1.3.13
Parent bin: Protein biosynthesis > translation initiation > Pre-Initiation Complex (PIC) module > eIF3 mRNA-to-PIC binding complex

Genes assigned to this bin (1):
- Cpa.g.sc14.196
